MapMan bin: Phytohormone action > signalling peptides > NCRP (non-cysteine-rich-peptide) category > IDL-peptide activity
Species: Salvia bowleyana
Database: MapMan bin assignment (PLAZA 5.0)
Identifier: 11.10.1.5
Parent bin: Phytohormone action > signalling peptides > NCRP (non-cysteine-rich-peptide) category
Child terms with annotated genes: Phytohormone action > signalling peptides > NCRP (non-cysteine-rich-peptide) category > IDL-peptide activity > IDA/IDL-peptide receptor (HAESA) (8)

Phytohormone action > signalling peptides > NCRP (non-cysteine-rich-peptide) category > IDL-peptide activity > IDA/IDL-peptide receptor (HAESA) (8):
- SalBow5G2824
- SalBow3G4532
- SalBow7G4843
- SalBow7G1439
- SalBow3G2619
- SalBow5G0146
- SalBow7G3192
- SalBow8G0804
